Organism: Photobacterium aquimaris. Proteins placed by automatic annotation (unreviewed entries).

Sub-pathway: L-threonine from L-aspartate
Step 1 of 5: aspartate kinase (EC 2.7.2.4). Genes: lysC_1 (PAQU9191_02427, A0A1Y6KYA4), lysC_2 (PAQU9191_02650, A0A1Y6L148)
  L-aspartate + ATP = 4-phospho-L-aspartate + ADP [RHEA:23776]
Step 1 of 5: aspartate kinase (EC 2.7.2.4); homoserine dehydrogenase (EC 1.1.1.3). Genes: metL (PAQU9191_02945, A0A1Y6KZQ1), thrA (PAQU9191_03083, A0A1Y6L024)
  L-aspartate + ATP = 4-phospho-L-aspartate + ADP [RHEA:23776]
  L-homoserine + NAD(+) = L-aspartate 4-semialdehyde + NADH + H(+) [RHEA:15757]
  L-homoserine + NADP(+) = L-aspartate 4-semialdehyde + NADPH + H(+) [RHEA:15761]
Step 2 of 5: aspartate-semialdehyde dehydrogenase (EC 1.2.1.11). Genes: asd1 (PAQU9191_02122, A0A1Y6KXW2), asd2 (PAQU9191_02217, A0A1Y6L025)
  L-aspartate 4-semialdehyde + phosphate + NADP(+) = 4-phospho-L-aspartate + NADPH + H(+) [RHEA:24284]
Step 4 of 5: homoserine kinase (EC 2.7.1.39). Genes: thrB (PAQU9191_03082, A0A1Y6L5E6)
  L-homoserine + ATP = O-phospho-L-homoserine + ADP + H(+) [RHEA:13985]
Step 5 of 5: threonine synthase (EC 4.2.3.1). Genes: thrC (PAQU9191_03081, A0A1Y6L3A5)
  O-phospho-L-homoserine + H2O = L-threonine + phosphate [RHEA:10840]

Pathway: L-threonine biosynthesis (amino-acid biosynthesis) in Photobacterium aquimaris.
